Glycolysis in Bradyrhizobium lablabi

Class: Carbohydrate degradation. Proteins placed by automatic annotation (unreviewed entries).

Sub-pathway: D-glyceraldehyde 3-phosphate and glycerone phosphate from D-glucose
Step 2 of 4: glucose-6-phosphate isomerase (EC 5.3.1.9). Genes: tal (CQ14_28100, A0A0R3MG08), tal (SAMN05444159_2377, A0A1M6PLC5)
  alpha-D-glucose 6-phosphate = beta-D-fructose 6-phosphate [RHEA:11816]
Step 4 of 4: fructose-bisphosphate aldolase (EC 4.1.2.13). Genes: CQ14_29030 (A0A0R3M6P8), CQ14_29025 (A0A0R3M798), CQ14_19960 (A0A0R3N8N6), SAMN05444159_2821 (A0A1M6QXR9), SAMN05444159_5818 (A0A1M7ACP4)
  beta-D-fructose 1,6-bisphosphate = D-glyceraldehyde 3-phosphate + dihydroxyacetone phosphate [RHEA:14729]

Sub-pathway: D-glyceraldehyde 3-phosphate from glycerone phosphate
Step 1 of 1: triose-phosphate isomerase (EC 5.3.1.1). Genes: tpiA (CQ14_32265, A0A0R3MZS3), tpiA (SAMN05444159_7355, A0A1M7F1T6)
  D-glyceraldehyde 3-phosphate = dihydroxyacetone phosphate [RHEA:18585]

Sub-pathway: pyruvate from D-glyceraldehyde 3-phosphate
Step 2 of 5: phosphoglycerate kinase (EC 2.7.2.3). Genes: pgk (CQ14_29020, A0A0R3M6Z5), pgk (SAMN05444159_2818, A0A1M6QX29)
  (2R)-3-phosphoglycerate + ATP = (2R)-3-phospho-glyceroyl phosphate + ADP [RHEA:14801]
Step 3 of 5: phosphoglycerate mutase (2,3-diphosphoglycerate-dependent) (EC 5.4.2.11); phosphoglycerate mutase (2,3-diphosphoglycerate-independent) (EC 5.4.2.12). Genes: gpmI (CQ14_12565, A0A0R3MKT9), gpmA (SAMN05444159_3847, A0A1M6UAI0)
  (2R)-2-phosphoglycerate = (2R)-3-phosphoglycerate [RHEA:15901]
Step 4 of 5: phosphopyruvate hydratase (EC 4.2.1.11). Genes: eno (CQ14_25385, A0A0R3ML43), eno (SAMN05444159_7372, A0A1M7F3Q4)
  (2R)-2-phosphoglycerate = phosphoenolpyruvate + H2O [RHEA:10164]
Step 5 of 5: pyruvate kinase (EC 2.7.1.40). Genes: CQ14_14735 (A0A0R3MVZ4), SAMN05444159_2723 (A0A1M6QMR0), SAMN05444159_6536 (A0A1M7CM75)
  pyruvate + ATP = phosphoenolpyruvate + ADP + H(+) [RHEA:18157]

Not placed at a step:
Other members. Genes: CQ14_18875 (A0A0R3MFM5)
